# D-Amino acid metabolism - Candidatus Nanopelagicus abundans
KEGG pathway nab00470
Organism: Candidatus Nanopelagicus abundans (Prokaryotes > Bacteria > Actinomycetota > Nanopelagicus)
Projected from a reference pathway through KEGG orthologs, so not all of it need apply to this organism.
Only part of this genome's gene assignments is listed here.
Class: Metabolism > Metabolism of other amino acids

Reactions:
L-Alanine <=> D-Alanine (R00401, EC 5.1.1.1). Catalysed by alanine racemase: B1sIIB91_00735.
L-Glutamate <=> D-Glutamate (R00260, EC 5.1.1.3). Catalysed by glutamate racemase: B1sIIB91_04715.
LL-2,6-Diaminoheptanedioate <=> meso-2,6-Diaminoheptanedioate (R02735, EC 5.1.1.7). Catalysed by diaminopimelate epimerase: B1sIIB91_03930.
